Pathway: Flagellar assembly - Acinetobacter tibetensis
KEGG pathway atz02040
Organism: Acinetobacter tibetensis (Prokaryotes > Bacteria > other Gammaproteobacteria > Acinetobacter)
The steps and any description are KEGG's general ones. This genome's genes are matched to them by orthology.
Class: Cellular Processes > Cell motility

Genes
* rpoD (M5E07_12025): RNA polymerase sigma factor RpoD [K03086]
* M5E07_03020: RNA polymerase factor sigma-54 [K03092]
